Mureine biosynthesis in Ignavigranum ruoffiae CPL 242382-20

Genome GCF_023195815.2 (Bacilli); 11 of 11 orthologous groups present.

- MurA, UDP-N-acetylglucosamine enolpyruvyl transferase (COG0766; EC 2.5.1.7): M0R79_RS05875 (WP_248416024.1, 434 aa), M0R79_RS08505 (WP_248417066.1, 425 aa)
  phosphoenolpyruvate + UDP-N-acetyl-alpha-D-glucosamine = UDP-N-acetyl-3-O-(1-carboxyvinyl)-alpha-D-glucosamine + phosphate
- MurB, UDP-N-acetylmuramate dehydrogenase (COG0812; 1.3.1.98): M0R79_RS01440 (WP_248416726.1, 302 aa)
  UDP-N-acetyl-alpha-D-muramate + NADP(+) = UDP-N-acetyl-3-O-(1-carboxyvinyl)-alpha-D-glucosamine + NADPH + H(+)
- MurC, UDP-N-acetylmuramate-alanine ligase (COG0773; EC 6.3.2.8): M0R79_RS02730 (WP_248416528.1, 446 aa)
  UDP-N-acetyl-alpha-D-muramate + L-alanine + ATP = UDP-N-acetyl-alpha-D-muramoyl-L-alanine + ADP + phosphate + H(+)
- MurD, UDP-N-acetylmuramoylalanine-D-glutamate ligase (COG0771; EC 6.3.2.9): M0R79_RS05825 (WP_248416029.1, 461 aa)
  UDP-N-acetyl-alpha-D-muramoyl-L-alanine + D-glutamate + ATP = UDP-N-acetyl-alpha-D-muramoyl-L-alanyl-D-glutamate + ADP + phosphate + H(+)
- MurE, UDP-N-acetylmuramyl tripeptide synthase (COG0769; EC 6.3.2.13): M0R79_RS05835 (WP_248416027.1, 498 aa), M0R79_RS05920 (WP_248416018.1, 445 aa)
  UDP-N-acetyl-alpha-D-muramoyl-L-alanyl-D-glutamate + meso-2,6-diaminopimelate + ATP = UDP-N-acetyl-alpha-D-muramoyl-L-alanyl-gamma-D-glutamyl-meso-2,6-diaminopimelate + ADP + phosphate + H(+)
- MurF, UDP-N-acetylmuramyl pentapeptide synthase (COG0770; EC 6.3.2.10): M0R79_RS08380 (WP_248417087.1, 467 aa)
  UDP-N-acetyl-alpha-D-muramoyl-L-alanyl-gamma-D-glutamyl-L-lysine + D-alanyl-D-alanine + ATP = UDP-N-acetyl-alpha-D-muramoyl-L-alanyl-gamma-D-glutamyl-L-lysyl-D-alanyl-D-alanine + ADP + phosphate + H(+)
- Rfe, UDP-N-acetylmuramyl pentapeptide phosphotransferase/UDP-N-acetylglucosamine-1-phosphate transferase (COG0472; EC 2.7.8.13): M0R79_RS00520 (WP_248416862.1, 335 aa), M0R79_RS05830 (WP_248416028.1, 318 aa)
  UDP-N-acetyl-alpha-D-muramoyl-L-alanyl-gamma-D-glutamyl-L-lysyl-D-alanyl-D-alanine + di-trans,octa-cis-undecaprenyl phosphate = Mur2Ac(oyl-L-Ala-gamma-D-Glu-L-Lys-D-Ala-D-Ala)-di-trans,octa-cis-undecaprenyl diphosphate + UMP
- MurG, UDP-N-acetylglucosamine:LPS N-acetylglucosamine transferase (COG0707; EC 2.4.1.227): M0R79_RS05820 (WP_248416030.1, 371 aa)
  Mur2Ac(oyl-L-Ala-gamma-D-Glu-L-Lys-D-Ala-D-Ala)-di-trans,octa-cis-undecaprenyl diphosphate + UDP-N-acetyl-alpha-D-glucosamine = beta-D-GlcNAc-(1->4)-Mur2Ac(oyl-L-Ala-gamma-D-Glu-L-Lys-D-Ala-D-Ala)-di-trans,octa-cis-undecaprenyl diphosphate + UDP + H(+)
- MurI, Glutamate racemase (COG0796; EC 5.1.1.3): M0R79_RS03720 (WP_248416376.1, 282 aa)
  L-glutamate = D-glutamate
- DdlA, D-alanine-D-alanine ligase (COG1181; EC 6.3.2.4): M0R79_RS06845 (WP_092572598.1, 765 aa), M0R79_RS08385 (WP_092572413.1, 360 aa)
  2 D-alanine + ATP = D-alanyl-D-alanine + ADP + phosphate + H(+)
- Alr, Alanine racemase (COG0787; EC 5.1.1.1): M0R79_RS08365 (WP_248417089.1, 385 aa)
  L-alanine = D-alanine
